Organism: Zea mays CML322
Source: MaizeGDB_E2P2_CML322 E2P2 pathway table (computationally predicted pathway/genome database)

Reactions in order:
1. spermine + dioxygen + H2O => N-(3-aminopropyl)-4-aminobutanal + propane-1,3-diamine + hydrogen peroxide (EC 1.5.3.11)
   enzyme: EC 1.5.3.11, encoded by Zm00025ab008910, Zm00025ab430010
2. N-(3-aminopropyl)-4-aminobutanal => 1-(3-aminopropyl)-pyrrolinium + H2O (spontaneous)
3. 1-(3-aminopropyl)-pyrrolinium => H+ + 1,5-diazabicyclononane (spontaneous)
4. spermidine + dioxygen + H2O => propane-1,3-diamine + 4-aminobutanal + hydrogen peroxide (EC 1.5.3.14)
   no enzyme is linked to this step in the database
5. 4-aminobutanal <=> 1-pyrroline + H2O (EC 2.6.1.82; spontaneous)

Genes (2): Zm00025ab008910, Zm00025ab430010

Pathway name: spermine and spermidine degradation II

Identifier: PWY-6440
Synonyms: polyamine degradation II
Pathway class: Spermine and Spermidine Degradation
Linked pathways: propane-1,3-diamine -> β-alanine biosynthesis I
Expected taxonomic range: Viridiplantae
Expected taxonomic range: Viridiplantae
References: PMID 1366693, 15064377, 16406305, 18583528

Summary (from the reference record of this pathway):
General Background Polyamines are widespread in both prokaryotes and eukaryotes, with spermine, spermidine, and putrescine being the most abundant ones. Polyamines play important roles in cell growth and differentiation, in response to abiotic stress such as potassium deficiency, osmotic shock, drought and salt stress, and in plant-pathogen interactions. In plants, polyamines can be degraded via two routes, the so-called terminal catabolic pathway and the back-conversion pathway. In both cases, H2O2 was produced as a by-product. In the terminal catabolic pathway, plant apoplastic polyamine oxidases (PAOs) oxidize spermine and spermidine to 1,3-diaminopropane, H2O2 and the corresponding aminoaldehydes. These compounds cannot be converted directly to other polyamines. Therefore, this route is referred to as the terminal catabolic pathway [PMID 16406305]. In the back-conversion pathway, polyamines are interconverted. The peroxisome-localized PAOs oxidize spermine to spermidine, and then oxidize spermidine to putrescine [PMID 18583528]. Putrescine can be further degraded by putrescine oxidase (see putrescine degradation IV). About This Pathway The terminal catabolic pathway has only been found in monocots. PAOs involved in this route have been characterized in maize, barley, millet, and oat [PMID 1366693]. The association of these PAOs with cell walls suggested they could play specific roles in apoplastic processes such as cell wall maturation and lignification, wound healing, and cell wall reinforcement during pathogen invasion. 1,3-diaminopropane formed from either spermine or spermidine, is a precursor in β-alanine biosynthesis I.
